A KEGG organism pathway
Organism: Apteryx rowi (Okarito brown kiwi) (Eukaryotes > Animals > Birds > Palaeognathae)
The steps and any description are KEGG's general ones. This genome's genes are matched to them by orthology.

Reaction sequence 1 (genes listed for only part of it):
1) [Protein]-L-serine + UDP-N-acetyl-D-galactosamine => Tn antigen. UDP-N-acetyl-D-galactosamine + [Protein]-L-serine <=> UDP + Tn antigen (R05907, EC 2.4.1.41). Catalysed by polypeptide N-acetylgalactosaminyltransferase: GALNT2 (112969771), GALNT14 (112975859), GALNT17 (112965027), GALNTL6 (112970995), GALNT7 (112971002), GALNT12 (112977372), GALNT6 (112972124), GALNT3 (112978008), GALNT10 (112966489), GALNT1 (112972568), GALNT11 (112978280), GALNT15 (112967455), GALNT18 (112973997), GALNT5 (112962263), GALNT13 (112962279), GALNT4 (112962361), GALNT9 (112962527), GALNT16 (112963673).
2) Tn antigen => Thomsen-Friedenreich antigen. UDP-D-galactose + Tn antigen <=> UDP + Thomsen-Friedenreich antigen (R05908, EC 2.4.1.122). Catalysed by glycoprotein-N-acetylgalactosamine 3-beta-galactosyltransferase: 112961596, C1GALT1 (112969388); C1GALT1-specific chaperone 1: C1GALT1C1 (112977300).
3) Thomsen-Friedenreich antigen => (Gal)1 (GalNAc)1 (GlcNAc)1 (Ser/Thr)1. UDP-N-acetyl-D-glucosamine + Thomsen-Friedenreich antigen <=> UDP + G00025 (R05912, EC 2.4.1.102). Catalysed by beta-1,3-galactosyl-O-glycosyl-glycoprotein beta-1,6-N-acetylglucosaminyltransferase: GCNT1 (112965400); N-acetylglucosaminyltransferase 3, mucin type: GCNT3 (112962839); beta-1,6-N-acetylglucosaminyltransferase 4: GCNT4 (112961816).
4) From the product of step 1: Tn antigen => (GalNAc)1 (GlcNAc)1 (Ser/Thr)1. Reaction R05909. No gene is listed for this step.
5) (GalNAc)1 (GlcNAc)1 (Ser/Thr)1 => (GalNAc)1 (GlcNAc)2 (Ser/Thr)1. UDP-N-acetyl-D-glucosamine + G00028 <=> UDP + G00029 (R05915, EC 2.4.1.148). Catalysed by N-acetylglucosaminyltransferase 3, mucin type: GCNT3.
6) From the product of step 1: Tn antigen => (GalNAc)1 (GlcNAc)1 (Ser/Thr)1. UDP-N-acetyl-D-glucosamine + Tn antigen <=> UDP + G00031 (R05910, EC 2.4.1.102). Catalysed by beta-1,3-galactosyl-O-glycosyl-glycoprotein beta-1,6-N-acetylglucosaminyltransferase: GCNT1.

Further reactions:
- Tn antigen => Sialyl-Tn antigen. CMP-N-acetylneuraminate + Tn antigen <=> CMP + Sialyl-Tn antigen (R05911, EC 2.4.3.3). Catalysed by alpha-N-acetylgalactosaminide alpha-2,6-sialyltransferase (sialyltransferase 7A): ST6GALNAC1 (112977772).
- Thomsen-Friedenreich antigen => Sialyl T antigen. CMP-N-acetylneuraminate + Thomsen-Friedenreich antigen <=> CMP + Sialyl T antigen (R05913, EC 2.4.3.4). Catalysed by beta-galactoside alpha-2,3-sialyltransferase (sialyltransferase 4A): ST3GAL1 (112961677); beta-galactoside alpha-2,3-sialyltransferase (sialyltransferase 4B): ST3GAL2 (112976881).
- Sialyl T antigen => (Gal)1 (GalNAc)1 (Neu5Ac)2 (Ser/Thr)1. CMP-N-acetylneuraminate + Sialyl T antigen <=> CMP + G00027 (R05914, EC 2.4.3.3, 2.4.3.7). Catalysed by N-acetylgalactosaminide alpha-2,6-sialyltransferase (sialyltransferase 7C): ST6GALNAC3 (112976049); N-acetylgalactosaminide alpha-2,6-sialyltransferase (sialyltransferase 7D): ST6GALNAC4 (112962996); alpha-N-acetylgalactosaminide alpha-2,6-sialyltransferase (sialyltransferase 7A): ST6GALNAC1; alpha-N-acetylgalactosaminide alpha-2,6-sialyltransferase (sialyltransferase 7B): ST6GALNAC2 (112977746), 112973738.
- Thomsen-Friedenreich antigen => (Gal)1 (GalNAc)1 (Neu5Ac)1 (Ser/Thr)1. CMP-N-acetylneuraminate + Thomsen-Friedenreich antigen <=> CMP + G10794 (R12704, EC 2.4.3.3). Catalysed by alpha-N-acetylgalactosaminide alpha-2,6-sialyltransferase (sialyltransferase 7A): ST6GALNAC1; alpha-N-acetylgalactosaminide alpha-2,6-sialyltransferase (sialyltransferase 7B): ST6GALNAC2, 112973738.
- Thomsen-Friedenreich antigen => (Gal)1 (GalNAc)1 (GlcNAc)1 (Ser/Thr)1. UDP-N-acetyl-D-glucosamine + Thomsen-Friedenreich antigen <=> UDP + G13153 (R12705). Catalysed by beta-1,3-N-acetylglucosaminyltransferase 3: B3GNT3 (112965649).
- (GalNAc)1 (GlcNAc)1 (Ser/Thr)1 => (Gal)1 (GalNAc)1 (GlcNAc)1 (Ser/Thr)1. UDP-D-galactose + G00031 <=> UDP + G00032 (R07628, EC 2.4.1.-). Catalysed by beta-1,4-galactosyltransferase 5: B4GALT5 (112961832).

The pathway described above: Mucin type O-glycan biosynthesis - Apteryx rowi (Okarito brown kiwi)
KEGG pathway arow00512
Class: Metabolism > Glycan biosynthesis and metabolism

O-glycans are a class of glycans that modify serine or threonine residues of proteins. Biosynthesis of O-glycans starts from the transfer of N-acetylgalactosamine (GalNAc) to serine or threonine. The first GalNAc may be extended with sugars including galactose, N-acetylglucosamine, fucose, or sialic acid, but not mannose, glucose, or xylose. Depending on the sugars added, there are four common O-glycan core structures, cores 1 through 4, and an additional four, cores 5 though 8. Mucins are highly O-glycosylated glycoproteins ubiquitous in mucous secretions on cell surfaces and in body fluids. Mucin O-glycans can be branched, and many sugars or groups of sugars are antigenic. Important modifications of mucin O-glycans include O-acetylation of sialic acid and O-sulfation of galactose and N-acetylglucosamine.
